LPS lipid A biosynthesis in Citricoccus muralis

Class: Bacterial outer membrane biogenesis. Proteins placed by automatic annotation (unreviewed entries).

Member: UDP-N-acetylglucosamine diphosphorylase (EC 2.7.7.23); glucosamine-1-phosphate N-acetyltransferase (EC 2.3.1.157). Genes: glmU (C8E99_0200, A0A3D9L9A1)
  N-acetyl-alpha-D-glucosamine 1-phosphate + UTP + H(+) = UDP-N-acetyl-alpha-D-glucosamine + diphosphate [RHEA:13509]
  alpha-D-glucosamine 1-phosphate + acetyl-CoA = N-acetyl-alpha-D-glucosamine 1-phosphate + CoA + H(+) [RHEA:13725]
